Organism: Actinidia chinensis
Source: MapMan bin assignment (PLAZA 5.0)

Genes assigned to this bin (3):
- Actinidia38985
- Actinidia00166
- Actinidia29388

MapMan bin: Cellular respiration > oxidative phosphorylation > cytochrome c > cytochrome c protein
Identifier: 2.4.4.1
Parent bin: Cellular respiration > oxidative phosphorylation > cytochrome c
